# LOC106299858 targets

Organism: Brassica oleracea
Source: PlantRegMap

Genes with the motif in their promoter (968):
ccmC, cob, LOC106292219, LOC106292301, LOC106292401, LOC106292437, LOC106292469, LOC106292506, LOC106292599, LOC106292656, LOC106292702, LOC106292821, LOC106292827, LOC106292871, LOC106292970, LOC106293075, LOC106293122, LOC106293169, LOC106293186, LOC106293346, LOC106293400, LOC106293404, LOC106293440, LOC106293472, LOC106293492,
LOC106293569, LOC106293614, LOC106293719, LOC106293737, LOC106293805, LOC106293834, LOC106293863, LOC106293898, LOC106293965, LOC106293977, LOC106294003, LOC106294005, LOC106294189, LOC106294220, LOC106294245, LOC106294269, LOC106294272, LOC106294370, LOC106294447, LOC106294485, LOC106294572, LOC106294597, LOC106294666, LOC106294774, LOC106294971,
LOC106294984, LOC106295027, LOC106295042, LOC106295375, LOC106295394, LOC106295396, LOC106295472, LOC106295489, LOC106295589, LOC106295697, LOC106295863, LOC106295889, LOC106295906, LOC106295924, LOC106295927, LOC106295942, LOC106295981, LOC106296047, LOC106296085, LOC106296089, LOC106296156, LOC106296265, LOC106296266, LOC106296331, LOC106296385,
LOC106296457, LOC106296536, LOC106296556, LOC106296562, LOC106296602, LOC106296683, LOC106296720, LOC106296749, LOC106296763, LOC106296773, LOC106296788, LOC106296914, LOC106296928, LOC106296937, LOC106296973, LOC106297016, LOC106297030, LOC106297080, LOC106297133, LOC106297359, LOC106297390, LOC106297413, LOC106297432, LOC106297523, LOC106297609,
LOC106297618, LOC106297761, LOC106297762, LOC106297837, LOC106297877, LOC106297901, LOC106297940, LOC106297960, LOC106298035, LOC106298125, LOC106298268, LOC106298402, LOC106298446, LOC106298569, LOC106298590, LOC106298629, LOC106298651, LOC106298904, LOC106298962, LOC106299089, LOC106299101, LOC106299240, LOC106299245, LOC106299257, LOC106299277,
LOC106299310, LOC106299324, LOC106299385, LOC106299445, LOC106299448, LOC106299520, LOC106299599, LOC106299601, LOC106299614, LOC106299628, LOC106299639, LOC106299662, LOC106299678, LOC106299797, LOC106299803, LOC106299866, LOC106299949, LOC106299993, LOC106300017, LOC106300042, LOC106300071, LOC106300079, LOC106300189, LOC106300341, LOC106300432,
LOC106300449, LOC106300451, LOC106300492, LOC106300591, LOC106300671, LOC106300682, LOC106300750, LOC106300774, LOC106300806, LOC106301070, LOC106301083, LOC106301212, LOC106301223, LOC106301275, LOC106301284, LOC106301336, LOC106301481, LOC106301499, LOC106301584, LOC106301596, LOC106301698, LOC106301716, LOC106301838, LOC106301860, LOC106302018,
LOC106302107, LOC106302116, LOC106302192, LOC106302238, LOC106302356, LOC106302457, LOC106302542, LOC106302623, LOC106302724, LOC106302734, LOC106302794, LOC106302928, LOC106302953, LOC106303011, LOC106303034, LOC106303167, LOC106303264, LOC106303368, LOC106303385, LOC106303392, LOC106303441, LOC106303498, LOC106303553, LOC106303578, LOC106303581,
LOC106303648, LOC106303673, LOC106303729, LOC106303824, LOC106303874, LOC106303878, LOC106303955, LOC106304020, LOC106304025, LOC106304035, LOC106304264, LOC106304450, LOC106304471, LOC106304599, LOC106304611, LOC106304634, LOC106304740, LOC106304766, LOC106304776, LOC106304818, LOC106304844, LOC106304857, LOC106304902, LOC106305046, LOC106305099,
LOC106305116, LOC106305256, LOC106305306, LOC106305362, LOC106305384, LOC106305439, LOC106305464, LOC106305498, LOC106305510, LOC106305518, LOC106305593, LOC106305595, LOC106305636, LOC106305718, LOC106305723, LOC106305769, LOC106305771, LOC106305788, LOC106305825, LOC106305881, LOC106305916, LOC106306006, LOC106306150, LOC106306155, LOC106306157,
LOC106306238, LOC106306243, LOC106306289, LOC106306290, LOC106306443, LOC106306549, LOC106306562, LOC106306564, LOC106306578, LOC106306623, LOC106306650, LOC106306656, LOC106306723, LOC106306737, LOC106306783, LOC106306835, LOC106306860, LOC106306942, LOC106306944, LOC106307020, LOC106307036, LOC106307061, LOC106307074, LOC106307135, LOC106307137,
LOC106307162, LOC106307164, LOC106307224, LOC106307252, LOC106307258, LOC106307365, LOC106307555, LOC106307556, LOC106307570, LOC106307579, LOC106307597, LOC106307630, LOC106307715, LOC106307776, LOC106307778, LOC106307818, LOC106307819, LOC106307928, LOC106308020, LOC106308025, LOC106308039, LOC106308098, LOC106308117, LOC106308131, LOC106308139,
LOC106308200, LOC106308310, LOC106308350, LOC106308365, LOC106308382, LOC106308397, LOC106308473, LOC106308474, LOC106308475, LOC106308477, LOC106308479, LOC106308504, LOC106308539, LOC106308545, LOC106308672, LOC106308688, LOC106308702, LOC106308839, LOC106308887, LOC106308912, LOC106309042, LOC106309065, LOC106309066, LOC106309126, LOC106309173,
LOC106309262, LOC106309287, LOC106309359, LOC106309369, LOC106309388, LOC106309554, LOC106309567, LOC106309688, LOC106309710, LOC106309796, LOC106309974, LOC106310006, LOC106310023, LOC106310109, LOC106310153, LOC106310181, LOC106310237, LOC106310238, LOC106310260, LOC106310301, LOC106310305, LOC106310333, LOC106310369, LOC106310391, LOC106310492,
LOC106310563, LOC106310620, LOC106310731, LOC106310747, LOC106310830, LOC106310839, LOC106310856, LOC106310945, LOC106311073, LOC106311124, LOC106311144, LOC106311328, LOC106311364, LOC106311390, LOC106311461, LOC106311472, LOC106311743, LOC106311746, LOC106311858, LOC106311949, LOC106312000, LOC106312078, LOC106312155, LOC106312180, LOC106312272,
LOC106312287, LOC106312381, LOC106312397, LOC106312412, LOC106312413, LOC106312499, LOC106312561, LOC106312659, LOC106312660, LOC106312678, LOC106312763, LOC106312772, LOC106312799, LOC106312801, LOC106312865, LOC106312913, LOC106312934, LOC106312992, LOC106312993, LOC106313052, LOC106313140, LOC106313245, LOC106313285, LOC106313290, LOC106313423,
LOC106313455, LOC106313485, LOC106313526, LOC106313566, LOC106313567, LOC106313784, LOC106313805, LOC106313888, LOC106314023, LOC106314059, LOC106314089, LOC106314114, LOC106314207, LOC106314219, LOC106314237, LOC106314286, LOC106314334, LOC106314370, LOC106314387, LOC106314388, LOC106314574, LOC106314576, LOC106314658, LOC106314674, LOC106314939,
LOC106314975, LOC106315002, LOC106315185, LOC106315372, LOC106315373, LOC106315401, LOC106315412, LOC106315457, LOC106315639, LOC106315758, LOC106315787, LOC106315798, LOC106315824, LOC106315839, LOC106315896, LOC106316008, LOC106316184, LOC106316240, LOC106316242, LOC106316248, LOC106316259, LOC106316315, LOC106316331, LOC106316343, LOC106316369,
LOC106316545, LOC106316704, LOC106316749, LOC106316753, LOC106316779, LOC106316880, LOC106316894, LOC106316943, LOC106317019, LOC106317032, LOC106317036, LOC106317061, LOC106317129, LOC106317148, LOC106317199, LOC106317317, LOC106317383, LOC106317461, LOC106317482, LOC106317903, LOC106317930, LOC106317940, LOC106317949, LOC106317968, LOC106318096,
LOC106318154, LOC106318158, LOC106318188, LOC106318198, LOC106318231, LOC106318350, LOC106318469, LOC106318512, LOC106318525, LOC106318526, LOC106318599, LOC106318609, LOC106318653, LOC106318658, LOC106318662, LOC106318666, LOC106318881, LOC106318884, LOC106318922, LOC106318936, LOC106318942, LOC106318976, LOC106319088, LOC106319094, LOC106319096,
LOC106319222, LOC106319232, LOC106319235, LOC106319268, LOC106319351, LOC106319354, LOC106319360, LOC106319389, LOC106319412, LOC106319499, LOC106319603, LOC106319614, LOC106319737, LOC106319799, LOC106319838, LOC106319864, LOC106320006, LOC106320088, LOC106320092, LOC106320195, LOC106320257, LOC106320448, LOC106320465, LOC106320484, LOC106320595,
LOC106320776, LOC106320798, LOC106321004, LOC106321006, LOC106321043, LOC106321067, LOC106321097, LOC106321188, LOC106321274, LOC106321279, LOC106321344, LOC106321398, LOC106321567, LOC106321764, LOC106321827, LOC106321860, LOC106321901, LOC106322077, LOC106322083, LOC106322281, LOC106322450, LOC106322498, LOC106322576, LOC106322583, LOC106322653,
LOC106322658, LOC106322757, LOC106322824, LOC106322827, LOC106322879, LOC106322914, LOC106322942, LOC106323163, LOC106323259, LOC106323437, LOC106323446, LOC106323529, LOC106323539, LOC106323739, LOC106323765, LOC106323783, LOC106323865, LOC106323938, LOC106323970, LOC106324026, LOC106324181, LOC106324203, LOC106324336, LOC106324364, LOC106324404,
LOC106324477, LOC106324507, LOC106324534, LOC106324554, LOC106324679, LOC106324771, LOC106324790, LOC106324795, LOC106324894, LOC106324913, LOC106324995, LOC106325053, LOC106325097, LOC106325212, LOC106325233, LOC106325315, LOC106325352, LOC106325408, LOC106325523, LOC106325547, LOC106325551, LOC106325591, LOC106325803, LOC106325828, LOC106325851,
LOC106325960, LOC106326014, LOC106326052, LOC106326067, LOC106326079, LOC106326099, LOC106326156, LOC106326203, LOC106326280, LOC106326629, LOC106326663, LOC106326686, LOC106326691, LOC106326840, LOC106326865, LOC106326871, LOC106326961, LOC106326967, LOC106326997, LOC106327014, LOC106327094, LOC106327191, LOC106327284, LOC106327288, LOC106327290,
LOC106327307, LOC106327332, LOC106327395, LOC106327481, LOC106327709, LOC106327762, LOC106327783, LOC106327810, LOC106327832, LOC106327851, LOC106327859, LOC106327870, LOC106327879, LOC106327885, LOC106327899, LOC106328022, LOC106328058, LOC106328122, LOC106328132, LOC106328308, LOC106328320, LOC106328321, LOC106328375, LOC106328380, LOC106328518,
LOC106328542, LOC106328559, LOC106328564, LOC106328598, LOC106328639, LOC106328649, LOC106328676, LOC106328691, LOC106328697, LOC106328699, LOC106328711, LOC106328725, LOC106328874, LOC106328920, LOC106328981, LOC106329194, LOC106329203, LOC106329292, LOC106329320, LOC106329345, LOC106329354, LOC106329375, LOC106329417, LOC106329506, LOC106329637,
LOC106329667, LOC106329747, LOC106329844, LOC106330107, LOC106330361, LOC106330510, LOC106330547, LOC106330646, LOC106330821, LOC106331022, LOC106331042, LOC106331139, LOC106331243, LOC106331258, LOC106331397, LOC106331435, LOC106331438, LOC106331511, LOC106331528, LOC106331562, LOC106331665, LOC106331920, LOC106331999, LOC106332069, LOC106332097,
LOC106332114, LOC106332115, LOC106332245, LOC106332435, LOC106332485, LOC106332608, LOC106332711, LOC106332779, LOC106332827, LOC106332829, LOC106332861, LOC106332864, LOC106332866, LOC106332868, LOC106332879, LOC106332932, LOC106332942, LOC106332951, LOC106332960, LOC106333034, LOC106333088, LOC106333127, LOC106333152, LOC106333164, LOC106333180,
LOC106333245, LOC106333260, LOC106333295, LOC106333401, LOC106333413, LOC106333420, LOC106333569, LOC106333733, LOC106333783, LOC106333905, LOC106333911, LOC106334012, LOC106334115, LOC106334118, LOC106334131, LOC106334198, LOC106334239, LOC106334305, LOC106334317, LOC106334512, LOC106334552, LOC106334605, LOC106334691, LOC106334714, LOC106334737,
LOC106334784, LOC106334814, LOC106334891, LOC106334900, LOC106334942, LOC106334979, LOC106334992, LOC106334997, LOC106335044, LOC106335200, LOC106335290, LOC106335317, LOC106335320, LOC106335324, LOC106335342, LOC106335378, LOC106335416, LOC106335671, LOC106335690, LOC106335741, LOC106335822, LOC106335906, LOC106335937, LOC106335963, LOC106335985,
LOC106336023, LOC106336046, LOC106336073, LOC106336106, LOC106336107, LOC106336118, LOC106336124, LOC106336206, LOC106336297, LOC106336357, LOC106336369, LOC106336428, LOC106336464, LOC106336478, LOC106336529, LOC106336562, LOC106336725, LOC106336869, LOC106336991, LOC106337048, LOC106337129, LOC106337161, LOC106337173, LOC106337182, LOC106337232,
LOC106337312, LOC106337338, LOC106337351, LOC106337354, LOC106337368, LOC106337434, LOC106337454, LOC106337484, LOC106337609, LOC106337618, LOC106337620, LOC106337664, LOC106337675, LOC106337785, LOC106337798, LOC106337808, LOC106337816, LOC106337826, LOC106337827, LOC106337843, LOC106337945, LOC106338022, LOC106338081, LOC106338421, LOC106338462,
LOC106338492, LOC106338527, LOC106338568, LOC106338569, LOC106338575, LOC106338596, LOC106338657, LOC106338721, LOC106338737, LOC106338832, LOC106338892, LOC106338907, LOC106339003, LOC106339009, LOC106339023, LOC106339026, LOC106339125, LOC106339193, LOC106339284, LOC106339285, LOC106339286, LOC106339305, LOC106339333, LOC106339476, LOC106339488,
LOC106339606, LOC106339702, LOC106339761, LOC106339799, LOC106339835, LOC106339915, LOC106339922, LOC106340066, LOC106340173, LOC106340176, LOC106340221, LOC106340260, LOC106340343, LOC106340455, LOC106340478, LOC106340501, LOC106340549, LOC106340573, LOC106340737, LOC106340870, LOC106340881, LOC106340892, LOC106340967, LOC106341084, LOC106341209,
LOC106341284, LOC106341343, LOC106341381, LOC106341449, LOC106341540, LOC106341543, LOC106341556, LOC106341645, LOC106341747, LOC106341818, LOC106341839, LOC106341885, LOC106341977, LOC106341982, LOC106341990, LOC106342000, LOC106342006, LOC106342010, LOC106342026, LOC106342039, LOC106342166, LOC106342167, LOC106342314, LOC106342377, LOC106342391,
LOC106342398, LOC106342453, LOC106342504, LOC106342512, LOC106342545, LOC106342551, LOC106342588, LOC106342634, LOC106342791, LOC106342808, LOC106342833, LOC106342954, LOC106343041, LOC106343061, LOC106343064, LOC106343086, LOC106343102, LOC106343110, LOC106343148, LOC106343152, LOC106343199, LOC106343205, LOC106343280, LOC106343283, LOC106343300,
LOC106343434, LOC106343493, LOC106343517, LOC106343612, LOC106343681, LOC106343686, LOC106343749, LOC106343756, LOC106343761, LOC106343812, LOC106343826, LOC106343836, LOC106343892, LOC106343920, LOC106344135, LOC106344192, LOC106344276, LOC106344288, LOC106344347, LOC106344390, LOC106344520, LOC106344562, LOC106344658, LOC106344660, LOC106344751,
LOC106344755, LOC106344789, LOC106344835, LOC106344873, LOC106344875, LOC106345006, LOC106345103, LOC106345108, orf101b, orf115b, TRNAC-GCA, TRNAE-UUC, TRNAF-GAA, TRNAK-CUU, TRNAN-GUU, TRNAR-ACG, TRNAR-CCU, TRNAS-UGA
